Organism: Marinomonas aquiplantarum. Proteins placed by automatic annotation (unreviewed entries).

Member: phosphate acyltransferase (EC 2.3.1.274). Genes: plsX (DFP76_105264, A0A366CY68)
  a fatty acyl-[ACP] + phosphate = an acyl phosphate + holo-[ACP] [RHEA:42292]

Pathway: phospholipid metabolism (lipid metabolism) in Marinomonas aquiplantarum.
